RNA processing > pre-mRNA splicing > spliceosome-associated non-snRNP factor activities > splicing factor (SR30/34)
Oryza sativa ssp. japonica, MapMan bin assignment (PLAZA 5.0)

Identifier: 16.2.6.1
Parent bin: RNA processing > pre-mRNA splicing > spliceosome-associated non-snRNP factor activities

Genes assigned to this bin (4):
- LOC4338552 (serine/arginine-rich-splicing factor SR34)
- Os01g0316600
- LOC4344256 (serine/arginine-rich-splicing factor SR34)
- LOC4332806 (serine/arginine-rich-splicing factor SR34)
